Organism: Chlamydomonas incerta. Proteins placed by automatic annotation (unreviewed entries).

Sub-pathway: L-glutamate 5-semialdehyde from L-glutamate
Step 2 of 2: glutamate-5-semialdehyde dehydrogenase (EC 1.2.1.41). Genes: HXX76_004161 (A0A835TK80)
  L-glutamate 5-semialdehyde + phosphate + NADP(+) = L-glutamyl 5-phosphate + NADPH + H(+) [RHEA:19541]

Sub-pathway: L-glutamate 5-semialdehyde from L-ornithine
Step 1 of 1: ornithine aminotransferase (EC 2.6.1.13). Genes: HXX76_015023 (A0A835VQB8)
  a 2-oxocarboxylate + L-ornithine = L-glutamate 5-semialdehyde + an L-alpha-amino acid [RHEA:13877]

Sub-pathway: L-proline from L-glutamate 5-semialdehyde
Step 1 of 1: pyrroline-5-carboxylate reductase (EC 1.5.1.2). Genes: HXX76_004314 (A0A835W4F1)
  L-proline + NAD(+) = (S)-1-pyrroline-5-carboxylate + NADH + 2 H(+) [RHEA:14105]
  L-proline + NADP(+) = (S)-1-pyrroline-5-carboxylate + NADPH + 2 H(+) [RHEA:14109]

Pathway: L-proline biosynthesis (amino-acid biosynthesis) in Chlamydomonas incerta.
